Lipopolysaccharide biosynthesis in Zoogloea oleivorans

Class: Bacterial outer membrane biogenesis. Proteins placed by automatic annotation (unreviewed entries).

Member: 3-deoxy-8-phosphooctulonate synthase (EC 2.5.1.55). Genes: kdsA (ETQ85_12910, A0A6C2CQ56)
  D-arabinose 5-phosphate + phosphoenolpyruvate + H2O = 3-deoxy-alpha-D-manno-2-octulosonate-8-phosphate + phosphate [RHEA:14053]
